D-ribose degradation in Caballeronia pedi

Class: Carbohydrate metabolism. Proteins placed by automatic annotation (unreviewed entries).

Sub-pathway: D-ribose 5-phosphate from beta-D-ribopyranose
Step 2 of 2: ribokinase (EC 2.7.1.15). Genes: rbsK (AWB80_03675, A0A158BKC1), rbsK (AWB80_05733, A0A158CRS7)
  D-ribose + ATP = D-ribose 5-phosphate + ADP + H(+) [RHEA:13697]
